Pathway: Penicillin and cephalosporin biosynthesis - Colletotrichum higginsianum
KEGG pathway chig00311
Organism: Colletotrichum higginsianum (Eukaryotes > Fungi > Ascomycetes > Sordariomycetes)
The steps and any description are KEGG's general ones. This genome's genes are matched to them by orthology.
Only part of this genome's gene assignments is listed here.
Class: Metabolism > Biosynthesis of other secondary metabolites

## Reactions
  Cephalosporin C => (7R)-7-(5-Carboxy-5-oxopentanoyl)aminocephalosporinate. Cephalosporin C + H2O + Oxygen <=> (7R)-7-(5-Carboxy-5-oxopentanoyl)aminocephalosporinate + Ammonia + Hydrogen peroxide (R07400, EC 1.4.3.3). Catalysed by D-amino-acid oxidase: CH63R_05462, CH63R_13580.
